# Protein modification > phosphorylation > CMGC protein kinase superfamily > CDK protein kinase families > protein kinase (CDKC)

Organism: Manihot esculenta
Source: MapMan bin assignment (MapMan store resource 540)

Genes assigned to this bin (1):
- LOC110628199 (cyclin-dependent kinase C-2)

Identifier: 18.4.3.1.3
Parent bin: Protein modification > phosphorylation > CMGC protein kinase superfamily > CDK protein kinase families
